Organism: Truepera radiovictrix DSM 17093. Proteins placed by automatic annotation (unreviewed entries).

Sub-pathway: S-adenosyl-L-methionine from L-methionine
Step 1 of 1: methionine adenosyltransferase (EC 2.5.1.6). Genes: metK (Trad_0336, D7CRI5)
  L-methionine + ATP + H2O = S-adenosyl-L-methionine + phosphate + diphosphate [RHEA:21080]

Pathway: S-adenosyl-L-methionine biosynthesis (amino-acid biosynthesis) in Truepera radiovictrix DSM 17093.
